# Citrate cycle (TCA cycle) - Avibacterium paragallinarum
KEGG pathway apag00020
Organism: Avibacterium paragallinarum (Prokaryotes > Bacteria > other Gammaproteobacteria > Avibacterium)
Projected from a reference pathway through KEGG orthologs, so not all of it need apply to this organism.
Class: Metabolism > Carbohydrate metabolism

The citrate cycle (TCA cycle, Krebs cycle) is an important aerobic pathway for the final steps of the oxidation of carbohydrates and fatty acids. The cycle starts with acetyl-CoA, the activated form of acetate, derived from glycolysis and pyruvate oxidation for carbohydrates and from beta oxidation of fatty acids. The two-carbon acetyl group in acetyl-CoA is transferred to the four-carbon compound of oxaloacetate to form the six-carbon compound of citrate. In a series of reactions two carbons in citrate are oxidized to CO2 and the reaction pathway supplies NADH for use in the oxidative phosphorylation and other metabolic processes. The pathway also supplies important precursor metabolites including 2-oxoglutarate. At the end of the cycle the remaining four-carbon part is transformed back to oxaloacetate. According to the genome sequence data, many organisms seem to lack genes for the full cycle, but contain genes for specific segments.

## Citrate cycle (TCA cycle, Krebs cycle) (module M00009, complete in this genome)
(1) Acetyl-CoA + Oxaloacetate <=> Citrate. Citrate + CoA <=> Acetyl-CoA + H2O + Oxaloacetate (R00351, EC 2.3.3.1). Catalysed by citrate synthase: gltA (EIA51_04215).
(2) Citrate <=> Isocitrate. Citrate <=> cis-Aconitate + H2O (R01325, EC 4.2.1.3). Catalysed by aconitate hydratase 2 / 2-methylisocitrate dehydratase: acnB (EIA51_06775). Then: Isocitrate <=> cis-Aconitate + H2O (R01900, EC 4.2.1.3). Catalysed by aconitate hydratase 2 / 2-methylisocitrate dehydratase: acnB. Alternatively: Citrate <=> Isocitrate (R01324, EC 4.2.1.3). Catalysed by aconitate hydratase 2 / 2-methylisocitrate dehydratase: acnB.
(3) Isocitrate => 2-Oxoglutarate. Isocitrate + NADP+ <=> Oxalosuccinate + NADPH + H+ (R01899, EC 1.1.1.42). Catalysed by isocitrate dehydrogenase: EIA51_11050. Then: Oxalosuccinate <=> 2-Oxoglutarate + CO2 (R00268, EC 1.1.1.42). Catalysed by isocitrate dehydrogenase: EIA51_11050. Alternatively: Isocitrate + NADP+ <=> 2-Oxoglutarate + CO2 + NADPH + H+ (R00267, EC 1.1.1.42). Catalysed by isocitrate dehydrogenase: EIA51_11050.
(4) 2-Oxoglutarate + Enzyme N6-(lipoyl)lysine => [Dihydrolipoyllysine-residue succinyltransferase] S-succinyldihydrolipoyllysine. 2-Oxoglutarate + Thiamin diphosphate <=> 3-Carboxy-1-hydroxypropyl-ThPP + CO2 (R00621, EC 1.2.4.2). Catalysed by 2-oxoglutarate dehydrogenase E1 component: sucA (EIA51_04220). Then: 3-Carboxy-1-hydroxypropyl-ThPP + Enzyme N6-(lipoyl)lysine <=> [Dihydrolipoyllysine-residue succinyltransferase] S-succinyldihydrolipoyllysine + Thiamin diphosphate (R03316, EC 1.2.4.2). Catalysed by 2-oxoglutarate dehydrogenase E1 component: sucA. Alternatively: 2-Oxoglutarate + Enzyme N6-(lipoyl)lysine <=> [Dihydrolipoyllysine-residue succinyltransferase] S-succinyldihydrolipoyllysine + CO2 (R01700, EC 1.2.4.2). Catalysed by 2-oxoglutarate dehydrogenase E1 component: sucA.
(5) [Dihydrolipoyllysine-residue succinyltransferase] S-succinyldihydrolipoyllysine <=> Succinyl-CoA + Enzyme N6-(dihydrolipoyl)lysine. Succinyl-CoA + Enzyme N6-(dihydrolipoyl)lysine <=> CoA + [Dihydrolipoyllysine-residue succinyltransferase] S-succinyldihydrolipoyllysine (R02570, EC 2.3.1.61). Catalysed by 2-oxoglutarate dehydrogenase E2 component (dihydrolipoamide succinyltransferase): odhB (EIA51_04225).
(6) Enzyme N6-(dihydrolipoyl)lysine <=> Enzyme N6-(lipoyl)lysine. Enzyme N6-(dihydrolipoyl)lysine + NAD+ <=> Enzyme N6-(lipoyl)lysine + NADH + H+ (R07618, EC 1.8.1.4). Catalysed by dihydrolipoyl dehydrogenase: lpdA (EIA51_06050).
(7) Succinyl-CoA <=> Succinate. ATP + Succinate + CoA <=> ADP + Orthophosphate + Succinyl-CoA (R00405, EC 6.2.1.5). Catalysed by succinyl-CoA synthetase alpha subunit: sucD (EIA51_04235); succinyl-CoA synthetase beta subunit: EIA51_04230.
(8) Succinate <=> Fumarate. Quinone + Succinate <=> Hydroquinone + Fumarate (R02164, EC 1.3.5.1). Catalysed by succinate dehydrogenase flavoprotein subunit: EIA51_04000; succinate dehydrogenase iron-sulfur subunit: EIA51_03995; succinate dehydrogenase subunit C: frdC (EIA51_03990); succinate dehydrogenase subunit D: frdD (EIA51_03985).
(9) Fumarate <=> (S)-Malate. (S)-Malate <=> Fumarate + H2O (R01082, EC 4.2.1.2). Catalysed by fumarate hydratase, class II: fumC (EIA51_07455).
(10) (S)-Malate <=> Oxaloacetate. (S)-Malate + NAD+ <=> Oxaloacetate + NADH + H+ (R00342, EC 1.1.1.37). Catalysed by malate dehydrogenase: EIA51_06460.

## Pyruvate oxidation, pyruvate => acetyl-CoA (module M00307, complete in this genome)
(1) Pyruvate + Thiamin diphosphate => 2-(alpha-Hydroxyethyl)thiamine diphosphate. Pyruvate + Thiamin diphosphate <=> 2-(alpha-Hydroxyethyl)thiamine diphosphate + CO2 (R00014, EC 1.2.4.1). Catalysed by pyruvate dehydrogenase E1 component: aceE (EIA51_06040).
(2) 2-(alpha-Hydroxyethyl)thiamine diphosphate + Enzyme N6-(lipoyl)lysine <=> [Dihydrolipoyllysine-residue acetyltransferase] S-acetyldihydrolipoyllysine + Thiamin diphosphate (R03270, EC 1.2.4.1). Catalysed by pyruvate dehydrogenase E1 component: aceE.
(3) [Dihydrolipoyllysine-residue acetyltransferase] S-acetyldihydrolipoyllysine <=> Acetyl-CoA + Enzyme N6-(dihydrolipoyl)lysine. Acetyl-CoA + Enzyme N6-(dihydrolipoyl)lysine <=> CoA + [Dihydrolipoyllysine-residue acetyltransferase] S-acetyldihydrolipoyllysine (R02569, EC 2.3.1.12). Catalysed by pyruvate dehydrogenase E2 component (dihydrolipoyllysine-residue acetyltransferase): EIA51_06045.
  Alternative to steps 1-3: Pyruvate => Acetyl-CoA. Pyruvate + CoA + NAD+ <=> Acetyl-CoA + CO2 + NADH + H+ (R00209, EC 1.2.1.104). Catalysed by pyruvate dehydrogenase E1 component: aceE; dihydrolipoyl dehydrogenase: lpdA; pyruvate dehydrogenase E2 component (dihydrolipoyllysine-residue acetyltransferase): EIA51_06045.
(4) Enzyme N6-(dihydrolipoyl)lysine <=> Enzyme N6-(lipoyl)lysine. Reaction R07618 (lpdA), as in step 6 of module M00009.

## Further reactions
  Oxaloacetate => Phosphoenolpyruvate. ATP + Oxaloacetate <=> ADP + Phosphoenolpyruvate + CO2 (R00341, EC 4.1.1.49). Catalysed by phosphoenolpyruvate carboxykinase (ATP): pckA (EIA51_01435).

## Compounds on the reference map, across all species
Pyruvate; Acetyl-CoA; 2-Oxoglutarate; Oxaloacetate; Succinate; Thiamin diphosphate; Phosphoenolpyruvate; Succinyl-CoA; Fumarate; (S)-Malate; Citrate; Isocitrate; cis-Aconitate; 2-(alpha-Hydroxyethyl)thiamine diphosphate; Oxalosuccinate; 3-Carboxy-1-hydroxypropyl-ThPP; Enzyme N6-(lipoyl)lysine; Enzyme N6-(dihydrolipoyl)lysine; [Dihydrolipoyllysine-residue succinyltransferase] S-succinyldihydrolipoyllysine; [Dihydrolipoyllysine-residue acetyltransferase] S-acetyldihydrolipoyllysine

## Modules complete in this genome
  Citrate cycle, first carbon oxidation, oxaloacetate => 2-oxoglutarate (M00010)
  Citrate cycle, second carbon oxidation, 2-oxoglutarate => oxaloacetate (M00011)
  Gluconeogenesis, oxaloacetate => fructose-6P (M00003)
  Citrate cycle (TCA cycle, Krebs cycle) (M00009)
  Pyruvate oxidation, pyruvate => acetyl-CoA (M00307)

## Related pathways
  Glycolysis / Gluconeogenesis; Ascorbate and aldarate metabolism; Fatty acid biosynthesis; Fatty acid degradation; Oxidative phosphorylation; Arginine biosynthesis; Alanine, aspartate and glutamate metabolism; Valine, leucine and isoleucine degradation; Tyrosine metabolism; D-Amino acid metabolism; Glyoxylate and dicarboxylate metabolism
